Glycolysis in Alterirhizorhabdus solaris

Class: Carbohydrate degradation. Proteins placed by automatic annotation (unreviewed entries).

Sub-pathway: D-glyceraldehyde 3-phosphate and glycerone phosphate from D-glucose
Step 2 of 4: glucose-6-phosphate isomerase (EC 5.3.1.9). Genes: pgi (FOY91_09425, A0A558R5G2), tal (FOY91_07985, A0A558R6W6)
  alpha-D-glucose 6-phosphate = beta-D-fructose 6-phosphate [RHEA:11816]

Sub-pathway: D-glyceraldehyde 3-phosphate from glycerone phosphate
Step 1 of 1: triose-phosphate isomerase (EC 5.3.1.1). Genes: tpiA (FOY91_18625, A0A558QU41)
  D-glyceraldehyde 3-phosphate = dihydroxyacetone phosphate [RHEA:18585]

Sub-pathway: pyruvate from D-glyceraldehyde 3-phosphate
Step 2 of 5: phosphoglycerate kinase (EC 2.7.2.3). Genes: pgk (FOY91_12520, A0A558R1N4)
  (2R)-3-phosphoglycerate + ATP = (2R)-3-phospho-glyceroyl phosphate + ADP [RHEA:14801]
Step 3 of 5: phosphoglycerate mutase (2,3-diphosphoglycerate-dependent) (EC 5.4.2.11); phosphoglycerate mutase (2,3-diphosphoglycerate-independent) (EC 5.4.2.12). Genes: gpmA (FOY91_20370, A0A558QS22)
  (2R)-2-phosphoglycerate = (2R)-3-phosphoglycerate [RHEA:15901]
Step 4 of 5: phosphopyruvate hydratase (EC 4.2.1.11). Genes: eno (FOY91_16530, A0A558QWP3)
  (2R)-2-phosphoglycerate = phosphoenolpyruvate + H2O [RHEA:10164]
Step 5 of 5: pyruvate kinase (EC 2.7.1.40). Genes: pyk (FOY91_20840, A0A558QRK5)
  pyruvate + ATP = phosphoenolpyruvate + ADP + H(+) [RHEA:18157]

Not placed at a step:
Other members. Genes: FOY91_15815 (A0A558QXV6)
